Menaquinone biosynthesis in Paucimonas lemoignei

Class: Quinol/quinone metabolism. Proteins placed by automatic annotation (unreviewed entries).

Sub-pathway: menaquinol from 1,4-dihydroxy-2-naphthoate
Step 2 of 2: demethylmenaquinone methyltransferase (EC 2.1.1.163); 2-methoxy-6-polyprenyl-1,4-benzoquinol methylase (EC 2.1.1.201). Genes: ubiE (EDC30_105217, A0A4R3HXR4)
  a 2-demethylmenaquinol + S-adenosyl-L-methionine = a menaquinol + S-adenosyl-L-homocysteine + H(+) [RHEA:42640]
  a 2-methoxy-6-(all-trans-polyprenyl)benzene-1,4-diol + S-adenosyl-L-methionine = a 5-methoxy-2-methyl-3-(all-trans-polyprenyl)benzene-1,4-diol + S-adenosyl-L-homocysteine + H(+) [RHEA:28286]

Not placed at a step:
Member: 1,4-dihydroxy-2-naphthoyl-CoA synthase (EC 4.1.3.36). Genes: menB (EDC30_1192, A0A4R3HQT2)
  2-succinylbenzoyl-CoA + H(+) = 1,4-dihydroxy-2-naphthoyl-CoA + H2O [RHEA:26562]
